MapMan bin: Cell cycle organisation > organellar DNA replication > RNA primer removal
Species: Lactuca sativa
Database: MapMan bin assignment (PLAZA 5.0)
Identifier: 13.5.6
Parent bin: Cell cycle organisation > organellar DNA replication
Child terms with annotated genes: Cell cycle organisation > organellar DNA replication > RNA primer removal > plastidial RNA exonuclease (1); Cell cycle organisation > organellar DNA replication > RNA primer removal > mitochondrial RNA exonuclease (1)

Cell cycle organisation > organellar DNA replication > RNA primer removal > plastidial RNA exonuclease (1):
Lsat_1_v5_gn_1_10481

Cell cycle organisation > organellar DNA replication > RNA primer removal > mitochondrial RNA exonuclease (1):
- Lsat_1_v5_gn_2_38340
